A KEGG organism pathway
Organism: Rhizobium acidisoli (Prokaryotes > Bacteria > Alphaproteobacteria > Rhizobium)
Genes are placed on KEGG's reference pathway by orthology. The organism may not use every step.

Reactions:
- 1-Acyl-sn-glycerol 3-phosphate => Phosphatidate. Phosphatidate + CoA <=> 1-Acyl-sn-glycerol 3-phosphate + Acyl-CoA (R02241, EC 2.3.1.51). Catalysed by 1-acyl-sn-glycerol-3-phosphate acyltransferase: CO657_18395.
- UDP-glucose => UDP-6-sulfoquinovose. UDP-glucose + Sulfite <=> UDP-6-sulfoquinovose + H2O (R05775, EC 3.13.1.1). Catalysed by UDP-sulfoquinovose synthase: CO657_16495.
- Glycerol => sn-Glycerol 3-phosphate. ATP + Glycerol <=> ADP + sn-Glycerol 3-phosphate (R00847, EC 2.7.1.30). Catalysed by glycerol kinase: glpK (CO657_35395), glpK (CO657_14630), CO657_10210.
- Acyl phosphate + sn-Glycerol 3-phosphate => 1-Acyl-sn-glycerol 3-phosphate. Acyl phosphate + sn-Glycerol 3-phosphate <=> 1-Acyl-sn-glycerol 3-phosphate + Orthophosphate (R12241, EC 2.3.1.275). Catalysed by acyl phosphate:glycerol-3-phosphate acyltransferase: plsY (CO657_06525).
- 1,2-Diacyl-sn-glycerol => Phosphatidate. ATP + 1,2-Diacyl-sn-glycerol <=> ADP + Phosphatidate (R02240, EC 2.7.1.107). Catalysed by diacylglycerol kinase (ATP): CO657_10590.
- Digalactosyl-diacylglycerol => 1,2-Diacyl-3-beta-D-galactosyl-sn-glycerol. Digalactosyl-diacylglycerol + H2O <=> 1,2-Diacyl-3-beta-D-galactosyl-sn-glycerol + D-Galactose (R04470, EC 3.2.1.22). Catalysed by alpha-galactosidase: CO657_31435, CO657_31460.
- 1,2-Diacyl-sn-glycerol => 1,2-Diacyl-3-alpha-D-glucosyl-sn-glycerol. UDP-glucose + 1,2-Diacyl-sn-glycerol <=> UDP + 1,2-Diacyl-3-alpha-D-glucosyl-sn-glycerol (R10850, EC 2.4.1.337). Catalysed by 1,2-diacylglycerol 3-alpha-glucosyltransferase/glucuronosyltransferase: CO657_14545.
- Glycerone => Glycerone phosphate. Phosphoenolpyruvate + Glycerone <=> Pyruvate + Glycerone phosphate (R01012, EC 2.7.1.121). Catalysed by phosphoenolpyruvate---glycerone phosphotransferase subunit DhaK: dhaK (CO657_28330); phosphoenolpyruvate---glycerone phosphotransferase subunit DhaL: dhaL (CO657_28325).
- D-Glyceraldehyde <=> D-Glycerate. D-Glyceraldehyde + NAD+ + H2O <=> D-Glycerate + NADH + H+ (R01752, EC 1.2.1.3). Catalysed by aldehyde dehydrogenase (NAD+): CO657_33785.
- D-Glycerate => 2-Phospho-D-glycerate. D-Glycerate + ATP <=> 2-Phospho-D-glycerate + ADP (R08572, EC 2.7.1.165). Catalysed by glycerate 2-kinase: CO657_07430.
- Glycerol <=> D-Glyceraldehyde. Glycerol + NADP+ <=> D-Glyceraldehyde + NADPH + H+ (R01041, EC 1.1.1.2). Catalysed by alcohol dehydrogenase (NADP+): CO657_12655.
- Acyl-[acyl-carrier protein] => Acyl phosphate. Acyl-[acyl-carrier protein] + Orthophosphate <=> Acyl phosphate + Acyl-carrier protein (R12240, EC 2.3.1.274). Catalysed by phosphate acyltransferase: plsX (CO657_06010).

Compounds on the reference map, across all species:
UDP-glucose; Acyl-CoA; sn-Glycerol 3-phosphate; D-Glucose 1-phosphate; Glycerone phosphate; Glycerol; Fatty acid; Acyl-[acyl-carrier protein]; Glycerone; 3-Phospho-D-glycerate; D-Glycerate; Phosphatidate; Triacylglycerol; D-Glyceraldehyde; 2-Phospho-D-glycerate; 1,2-Diacyl-sn-glycerol; 1-Acyl-sn-glycerol 3-phosphate; 3-Hydroxypropanal; 1-Acylglycerol; Acyl phosphate; Propane-1,3-diol; 1,2-Diacyl-3-beta-D-galactosyl-sn-glycerol; 3-D-Glucosyl-1,2-diacylglycerol; 2-Acyl-3-O-(beta-D-galactosyl)-sn-glycerol; 1,2-Diacyl-3-[3-(alpha-D-N-acetylneuraminyl)-beta-D-galactosyl]-sn-glycerol; 3-beta-D-Galactosyl-sn-glycerol; Digalactosyl-diacylglycerol; Acyl1-monogalactosyl-diacylglycerol; Diglucosyldiacylglycerol; Glycerophosphoglycoglycerolipid; Lipoteichoic acid; 1,2-Diacyl-3-alpha-D-glucosyl-sn-glycerol; alpha-Kojibiosyldiacylglycerol; UDP-6-sulfoquinovose; Sulfoquinovosyldiacylglycerol; Glycerophosphoglycoglycerolipid; Lipoteichoic acid; 1,2-Diacyl-3-O-[beta-D-galactosyl-(1->6)-beta-D-galactosyl]-sn-glycerol

This pathway is Glycerolipid metabolism - Rhizobium acidisoli.
KEGG pathway rad00561
Class: Metabolism > Lipid metabolism

Related pathways:
- Glycolysis / Gluconeogenesis; Fatty acid degradation; Glycerophospholipid metabolism
